# Endocrine resistance - Dipodomys spectabilis (banner-tailed kangaroo rat)
KEGG pathway dsp01522
Organism: Dipodomys spectabilis (banner-tailed kangaroo rat) (Eukaryotes > Animals > Mammals > Rodents)
Projected from a reference pathway through KEGG orthologs, so not all of it need apply to this organism.
Class: Human Diseases > Drug resistance: antineoplastic

[Interactions and regulation (reference wiring, genes placed by orthology)]
* Endoxifen inhibits Esr1/Esr2.
* Fulvestrant (JAN/USP/INN) inhibits Esr1/Esr2.
* Estradiol-17beta has lost its interaction with Esr1/Esr2.
* Esr1/Esr2 binds Ncoa3/Med1/Carm1.
* Estradiol-17beta activates Gper1.
* Gper1 activates 122124612 [GNAS]/122124614 [GNAS].
* 122124612 [GNAS]/122124614 [GNAS] activates Src and Adcy1 group (Adcy1, Adcy2, Adcy3, Adcy4, Adcy5, Adcy6, Adcy7, Adcy8, Adcy9).
* Src activates Mmp2/Mmp9.
* Mmp2/Mmp9 activates Hbegf.
* Hbegf activates Hbegf.
* Hbegf activates Egfr.
* Egfr activates Shc1 group (Shc1, Shc2, Shc3, Shc4) and Pik3cb group (Pik3cb, Pik3ca, Pik3cd, Pik3r2, Pik3r1, 122123339 [PIK3CA_B_D], 122108047 [PIK3R1_2_3]).
* Shc1 group activates Grb2.
* Grb2 activates Sos1/Sos2.
* Sos1/Sos2 activates Hras/Kras/Nras.
* Hras/Kras/Nras activates Araf/Braf/Raf1.
* Araf/Braf/Raf1 activates Map2k1/Map2k2 by phosphorylation.
* Map2k1/Map2k2 activates Mapk1/Mapk3 by phosphorylation.
* Mapk1/Mapk3 activates Jun and Fos by phosphorylation.
* Pik3cb group indirectly activates Akt2/Akt1/Akt3.
* Akt2/Akt1/Akt3 indirectly activates Mtor.
* Mtor activates Rps6kb2/Rps6kb1.
* Rps6kb2/Rps6kb1 activates Ncoa3/Med1/Carm1, Esr1/Esr2 and Fos/Jun/Sp1 by phosphorylation.
* Ncoa3/Med1/Carm1 binds Fos/Jun/Sp1.
* Adcy1 group activates 3',5'-Cyclic AMP.
* 3',5'-Cyclic AMP activates Prkacb/Prkaca.
* Prkacb/Prkaca inhibits Araf/Braf/Raf1 by phosphorylation.
* Prkacb/Prkaca activates Esr1/Esr2, Ncoa3/Med1/Carm1, Fos/Jun/Sp1 and Rps6kb2/Rps6kb1 by phosphorylation.
* Esr1/Esr2 binds Ncor1.
* Igf1 activates Igf1r.
* Igf1r activates Shc1 group and Pik3cb group.
* Gper1 binds Ptk2 and Src.
* Ptk2 binds Src.
* Ptk2 activates Pik3cb group.
* Tamoxifen (INN) activates Gper1.
* Erbb2 activates Shc1 group and Pik3cb group.
* Ncoa3/Med1/Carm1 binds Src.
* Src activates Esr1/Esr2, Ncoa3/Med1/Carm1 and Fos/Jun/Sp1 by phosphorylation.
* Mapk13/Mapk14/Mapk12 activates Esr1/Esr2, Ncoa3/Med1/Carm1 and Fos/Jun/Sp1 by phosphorylation.
* Jag1/Jag2 activates Notch1 group (Notch1, Notch2, Notch3, Notch4).
* Bcl2 inhibits Bax, Bad and Bik.
* Mapk10/Mapk9/Mapk8 activates Esr1/Esr2, Ncoa3/Med1/Carm1 and Fos/Jun/Sp1 by phosphorylation.
* Mdm2 inhibits Tp53.
* Tp53 activates 122118979 [CDKN2A], Cdkn2c, Cdkn1a and Cdkn1b.
* Cdkn1a inhibits Cdk4.
* Cdk4 inhibits Rb1.
* Rb1 inhibits E2f1/E2f2/E2f3.
* 122118979 [CDKN2A] inhibits Cdk4.
* Cdkn1b inhibits Cdk4.
* Cdkn2c inhibits Cdk4.
* Ccnd1 activates Cdk4.
* Dll1/Dll3/Dll4 activates Notch1 group.

[Genes]
* Pik3cb (122095294): phosphatidylinositol 4,5-bisphosphate 3-kinase catalytic subunit beta isoform [K00922; EC 2.7.1.153]
* Pik3ca (122107232): phosphatidylinositol 4,5-bisphosphate 3-kinase catalytic subunit alpha isoform [K00922; EC 2.7.1.153]
* Pik3cd (122121501): phosphatidylinositol 4,5-bisphosphate 3-kinase catalytic subunit delta isoform isoform X1 [K00922; EC 2.7.1.153]
* 122123339: phosphatidylinositol 4,5-bisphosphate 3-kinase catalytic subunit delta isoform-like [K00922; EC 2.7.1.153]
* Mmp2 (122116321): 72 kDa type IV collagenase [K01398; EC 3.4.24.24]
* Mmp9 (122120286): matrix metalloproteinase-9 [K01403; EC 3.4.24.35]
* Cdk4 (122124085): cyclin-dependent kinase 4 [K02089; EC 2.7.11.22]
* Bad (122105036): bcl2-associated agonist of cell death isoform X1 [K02158]
* Bax (122125840): apoptosis regulator BAX [K02159]
* Bcl2 (122119434): apoptosis regulator Bcl-2 isoform X1 [K02161]
* Notch1 (122108915): Notch 1 [K02599]
* Pik3r2 (122100872): LOW QUALITY PROTEIN: phosphatidylinositol 3-kinase regulatory subunit beta [K02649]
* 122108047: phosphoinositide-3-kinase regulatory subunit alpha/beta/delta [K02649]
* Pik3r1 (122117343): phosphatidylinositol 3-kinase regulatory subunit alpha isoform X1 [K02649]
* Hras (122095011): GTPase HRas isoform X1 [K02833]
* Sos1 (122104519): son of sevenless homolog 1 isoform X1 [K03099]
* Sos2 (122106484): son of sevenless homolog 2 [K03099]
* Gper1 (122113564): G-protein coupled estrogen receptor 1 [K04246]
* Prkacb (122104508): cAMP-dependent protein kinase catalytic subunit beta isoform X1 [K04345; EC 2.7.11.11]
* Prkaca (122119798): cAMP-dependent protein kinase catalytic subunit alpha isoform X1 [K04345; EC 2.7.11.11]
* Egfr (122112209): epidermal growth factor receptor isoform X1 [K04361; EC 2.7.10.1]
* Grb2 (122128376): growth factor receptor-bound protein 2 isoform X1 [K04364]
* Braf (122105936): serine/threonine-protein kinase B-raf isoform X1 [K04365; EC 2.7.11.1]
* Raf1 (122107826): RAF proto-oncogene serine/threonine-protein kinase isoform X1 [K04366; EC 2.7.11.1]
* Map2k1 (122114391): dual specificity mitogen-activated protein kinase kinase 1 isoform X1 [K04368; EC 2.7.12.2]
* Map2k2 (122099331): dual specificity mitogen-activated protein kinase kinase 2 [K04369; EC 2.7.12.2]
* Mapk1 (122095844): mitogen-activated protein kinase 1 [K04371; EC 2.7.11.24]
* Mapk3 (122096287): mitogen-activated protein kinase 3 [K04371; EC 2.7.11.24]
* Fos (122118881): proto-oncogene c-Fos [K04379]
* Mapk10 (122097824): mitogen-activated protein kinase 10 isoform X1 [K04440; EC 2.7.11.24]
* Mapk9 (122115378): mitogen-activated protein kinase 9 isoform X1 [K04440; EC 2.7.11.24]
* Mapk8 (122116492): mitogen-activated protein kinase 8 isoform X1 [K04440; EC 2.7.11.24]
* Mapk13 (122111502): mitogen-activated protein kinase 13 [K04441; EC 2.7.11.24]
* Mapk14 (122111503): mitogen-activated protein kinase 14 isoform X1 [K04441; EC 2.7.11.24]
* Mapk12 (122123649): mitogen-activated protein kinase 12 isoform X1 [K04441; EC 2.7.11.24]
* Jun (122108943): transcription factor AP-1 [K04448]
* Tp53 (122100440): cellular tumor antigen p53 [K04451]
* Akt2 (122097416): RAC-beta serine/threonine-protein kinase [K04456; EC 2.7.11.1]
* Akt1 (122101263): RAC-alpha serine/threonine-protein kinase [K04456; EC 2.7.11.1]
* Akt3 (122126696): RAC-gamma serine/threonine-protein kinase isoform X1 [K04456; EC 2.7.11.1]
* Ccnd1 (122099882): G1/S-specific cyclin-D1 [K04503]
* 122124612: guanine nucleotide-binding protein G(s) subunit alpha isoform X1 [K04632]
* 122124614: neuroendocrine secretory protein 55-like [K04632]
* Ncor1 (122101531): nuclear receptor corepressor 1 isoform X1 [K04650]
* Sp1 (122124412): transcription factor Sp1 isoform X1 [K04684]
* Rps6kb2 (122105362): ribosomal protein S6 kinase beta-2 isoform X1 [K04688; EC 2.7.11.1]
* Rps6kb1 (122117335): ribosomal protein S6 kinase beta-1 isoform X1 [K04688; EC 2.7.11.1]
* Erbb2 (122103204): receptor tyrosine-protein kinase erbB-2 [K05083; EC 2.7.10.1]
* Igf1r (122123999): insulin-like growth factor 1 receptor isoform X1 [K05087; EC 2.7.10.1]
* Igf1 (122119198): insulin-like growth factor I isoform X1 [K05459]
* Abcb11 (122120098): bile salt export pump isoform X1 [K05664]
* Src (122120491): proto-oncogene tyrosine-protein kinase Src [K05704; EC 2.7.10.2]
* Ptk2 (122125312): focal adhesion kinase 1 isoform X1 [K05725; EC 2.7.10.2]
* Carm1 (122119568): LOW QUALITY PROTEIN: histone-arginine methyltransferase CARM1 [K05931; EC 2.1.1.319]
* Dll1 (122097247): delta [K06051]
* Dll3 (122097354): delta [K06051]
* Dll4 (122114615): delta [K06051]
* Jag1 (122120256): protein jagged-1 [K06052]
* Shc1 (122109169): SHC-transforming protein 1 isoform X1 [K06279]
* Rb1 (122112815): retinoblastoma-associated protein [K06618]
* E2f3 (122107009): transcription factor E2F3 isoform X1 [K06620]
* 122118979: cyclin-dependent kinase inhibitor 2A [K06621]
* Cdkn2c (122110174): cyclin-dependent kinase 4 inhibitor C [K06622]
* Cdkn1b (122101247): cyclin-dependent kinase inhibitor 1B [K06624]
* Cdkn1a (122111380): cyclin-dependent kinase inhibitor 1 [K06625]
* Mdm2 (122124078): E3 ubiquitin-protein ligase Mdm2 isoform X1 [K06643; EC 2.3.2.27]
* Mtor (122121508): serine/threonine-protein kinase mTOR [K07203; EC 2.7.11.1]
* Kras (122098841): GTPase KRas isoform X1 [K07827]
* Nras (122118367): GTPase NRas [K07828]
* Adcy1 (122128067): adenylate cyclase type 1 [K08041; EC 4.6.1.1]
* Adcy2 (122120987): adenylate cyclase type 2 [K08042; EC 4.6.1.1]
* Adcy3 (122122500): adenylate cyclase type 3 isoform X1 [K08043; EC 4.6.1.1]
* Adcy4 (122113375): adenylate cyclase type 4 [K08044; EC 4.6.1.1]
* Adcy5 (122097950): adenylate cyclase type 5 [K08045; EC 4.6.1.1]
* Adcy6 (122106258): adenylate cyclase type 6 isoform X1 [K08046; EC 4.6.1.1]
* Adcy7 (122119361): adenylate cyclase type 7 isoform X1 [K08047; EC 4.6.1.1]
* Adcy8 (122125337): adenylate cyclase type 8 isoform X1 [K08048; EC 4.6.1.1]
* Adcy9 (122123783): adenylate cyclase type 9 isoform X1 [K08049; EC 4.6.1.1]
* Hbegf (122118157): proheparin-binding EGF-like growth factor [K08523]
* Esr1 (122100252): estrogen receptor isoform X1 [K08550]
* Esr2 (122110029): estrogen receptor beta [K08551]
* Araf (122098764): serine/threonine-protein kinase A-Raf [K08845; EC 2.7.11.1]
* E2f2 (122115181): transcription factor E2F2 isoform X1 [K09389]
* Ncoa3 (122127885): nuclear receptor coactivator 3 isoform X1 [K11256; EC 2.3.1.48]
* Med1 (122100642): mediator of RNA polymerase II transcription subunit 1 [K15144]
* Shc2 (122122823): SHC-transforming protein 2 [K17447]
* Shc3 (122113790): SHC-transforming protein 3 [K17448]
* Shc4 (122114464): LOW QUALITY PROTEIN: SHC-transforming protein 4 [K17449]
* E2f1 (122120305): transcription factor E2F1 isoform X1 [K17454]
* Bik (122123605): Bcl-2-interacting killer [K18452]
* Notch2 (122104346): Notch 2 [K20994]
* Notch3 (122100279): Notch 3 [K20995]
* Notch4 (122111451): Notch 4 [K20996]
* Jag2 (122098692): jagged-2 [K21635]
